Menaquinone biosynthesis in Paracoccus gahaiensis

Class: Quinol/quinone metabolism. Proteins placed by automatic annotation (unreviewed entries).

Sub-pathway: menaquinol from 1,4-dihydroxy-2-naphthoate
Step 2 of 2: demethylmenaquinone methyltransferase (EC 2.1.1.163); 2-methoxy-6-polyprenyl-1,4-benzoquinol methylase (EC 2.1.1.201). Genes: ubiE (FA743_08320, A0A4U0RAN3)
  a 2-demethylmenaquinol + S-adenosyl-L-methionine = a menaquinol + S-adenosyl-L-homocysteine + H(+) [RHEA:42640]
  a 2-methoxy-6-(all-trans-polyprenyl)benzene-1,4-diol + S-adenosyl-L-methionine = a 5-methoxy-2-methyl-3-(all-trans-polyprenyl)benzene-1,4-diol + S-adenosyl-L-homocysteine + H(+) [RHEA:28286]
